Organism: Chlorella variabilis. Proteins placed by automatic annotation (unreviewed entries).

Member: glycine hydroxymethyltransferase (EC 2.1.2.1). Genes: CHLNCDRAFT_56614 (E1Z3F6), CHLNCDRAFT_35692 (E1ZGE0), CHLNCDRAFT_37570 (E1ZT16)
  (6R)-5,10-methylene-5,6,7,8-tetrahydrofolate + glycine + H2O = (6S)-5,6,7,8-tetrahydrofolate + L-serine [RHEA:15481]
Other members. Genes: CHLNCDRAFT_33591 (E1Z340), CHLNCDRAFT_135876 (E1ZJ72)

Pathway: tetrahydrofolate interconversion (one-carbon metabolism) in Chlorella variabilis.
